Xylan Metabolism in Sorangium cellulosum So ce56 So ce 56
Subsystem of EMBL GEMs Sorangium cellulosum So ce56 So ce 56, a genome-scale metabolic model of Sorangium cellulosum So ce56 So ce 56. It holds 6 reactions and 5 genes.
The model file names no subsystems; reactions are grouped by the subsystem or pathway that their identifiers have in BiGG, VMH, KEGG or MetaCyc, so a group may be only a fragment of its pathway.

reaction | equation | compartment | EC | gene rule | PMID
GLCURS1: Alpha-glucuronidase, de-branching xylan | H2O + Xylan (4 backbone units, 1 glcur side chain) <=> D-Glucuronate + Xylotetraose | cytosol | - | WP_012233630.1 | -
XYLOS1: Exo-xylosidase | 3 H2O + Xylotetraose <=> 4 D-Xylose | cytosol | - | WP_012235233.1 or WP_012239505.1 | -
XYLOS2: Exo-xylosidase | 2 H2O + Xylotriose <=> 3 D-Xylose | cytosol | - | WP_012235233.1 or WP_012239505.1 | -
XYLOS3: Exo-xylosidase | H2O + Xylobiose <=> 2 D-Xylose | cytosol | - | WP_012235233.1 or WP_012239505.1 | -
XYL2e: Xylanase (endo-acting) (extracellular) | H2O + Xylan (12 backbone units, 3 glcur side chain) => Xylan (4 backbone units, 1 glcur side chain) + Xylan (8 backbone units, 2 glcur side chain) | extracellular space | - | WP_012234822.1 or WP_012239304.1 | -
XYLe: Xylanase (endo-acting) (extracellular) | H2O + Xylan (8 backbone units, 2 glcur side chain) => 2 Xylan (4 backbone units, 1 glcur side chain) | extracellular space | - | WP_012234822.1 or WP_012239304.1 | -

Genes: WP_012233630.1, WP_012234822.1, WP_012239304.1, WP_012235233.1, WP_012239505.1